LPS lipid A biosynthesis in Jeotgalicoccus meleagridis

Class: Bacterial outer membrane biogenesis. Proteins placed by automatic annotation (unreviewed entries).

Member: UDP-N-acetylglucosamine diphosphorylase (EC 2.7.7.23); glucosamine-1-phosphate N-acetyltransferase (EC 2.3.1.157). Genes: glmU (JEODO184_00734, A0A6V7RC25)
  N-acetyl-alpha-D-glucosamine 1-phosphate + UTP + H(+) = UDP-N-acetyl-alpha-D-glucosamine + diphosphate [RHEA:13509]
  alpha-D-glucosamine 1-phosphate + acetyl-CoA = N-acetyl-alpha-D-glucosamine 1-phosphate + CoA + H(+) [RHEA:13725]
